AGORA2 Lactobacillus coleohominis 101 4 CHN: Drug metabolism
Organism: Lactobacillus coleohominis 101 4 CHN
168 reactions and 2 genes.
Reactions are grouped by the subsystem they have in other AGORA2 strains.

- 1-hydroxy S-ibuprofen-glucuronide + H2O → 1-hydroxy S-ibuprofen + D-glucuronate + H+ in the cytoplasm. 1-hydroxy S-ibuprofen beta-glucuronidase, encoded by 575594.3.1484_56.peg.
- 1-OH-midazolam-glucuronide + H2O → 1-OH-midazolam + D-glucuronate in the cytoplasm. 1-OH-midazolam-glucuronide beta-glucuronidase, encoded by 575594.3.1484_56.peg.
- 2-hydroxy-atorvastatin-acyl-glucuronide + H2O → 2-hydroxy-atorvastatin-acid / ortho-hydroxy-atorvastatin acid + D-glucuronate + H+ in the cytoplasm. 2-hydroxy-atorvastatin-acyl-glucuronide beta-glucuronidase, encoded by 575594.3.1484_56.peg.
- 2-hydroxy-atorvastatin-lactone-glucuronide + H2O → 2-hydroxy-atorvastatin-lactone / ortho-hydroxy-atorvastatin lactone + D-glucuronate in the cytoplasm. 2-hydroxy-atorvastatin-lactone-glucuronide beta-glucuronidase, encoded by 575594.3.1484_56.peg.
- 2-hydroxy S-ibuprofen-glucuronide + H2O → 2-hydroxy-S-ibuprofen + D-glucuronate + H+ in the cytoplasm. 2-hydroxy-S-ibuprofen beta-glucuronidase, encoded by 575594.3.1484_56.peg.
- 2-Hydroxy Carbamazepine Glucuronide + H2O → 2-Hydroxycarbamazepine + D-glucuronate in the cytoplasm. 2-Hydroxy Carbamazepine Glucuronide beta-glucuronidase, encoded by 575594.3.1484_56.peg.
- 2-Hydroxymetronidazole Glucuronide + H2O → 2-Hydroxymetronidazole + D-glucuronate in the cytoplasm. 2-Hydroxymetronidazole Glucuronide beta-glucuronidase, encoded by 575594.3.1484_56.peg.
- 3-hydroxy S-ibuprofen-glucuronide + H2O → 3-hydroxy S-ibuprofen + D-glucuronate + H+ in the cytoplasm. 3-hydroxy S-ibuprofen beta-glucuronidase, encoded by 575594.3.1484_56.peg.
- 3-Hydroxy Carbamazepine Glucuronide + H2O → 3-Hydroxycarbamazepine + D-glucuronate in the cytoplasm. 3-Hydroxy Carbamazepine Glucuronide beta-glucuronidase, encoded by 575594.3.1484_56.peg.
- 3-Hydroxydesloratadine Glucuronide + H2O → 3-Hydroxydesloratadine + D-glucuronate in the cytoplasm. 3-Hydroxydesloratadine Glucuronide beta-glucuronidase, encoded by 575594.3.1484_56.peg.
- 3-Hydroxy N-Desethylamiodarone Glucuronide (3-Hydroxy_MDEA_Glc) (M15) + H2O → 3-Hydroxy N-Desethylamiodarone (3-Hydroxy_MDEA) (M8) + D-glucuronate in the cytoplasm. 3-Hydroxy N-Desethylamiodarone Glucuronide (3-Hydroxy_MDEA_Glc) (M15) beta-glucuronidase, encoded by 575594.3.1484_56.peg.
- 3-Hydroxymorphinan O-Glucuronide + H2O → 3-Hydroxymorphinan + D-glucuronate in the cytoplasm. 3-Hydroxymorphinan O-Glucuronide beta-glucuronidase, encoded by 575594.3.1484_56.peg.
- 4-Dehydroxytempol 1-O-Glucuronide + H2O → 4-Dehydroxytempol + D-glucuronate + H+ in the cytoplasm. 4-Dehydroxytempol 1-O-Glucuronide beta-glucuronidase, encoded by 575594.3.1484_56.peg.
- 4-OH-midazolam-glucuronide + H2O → 4-OH-midazolam + D-glucuronate in the cytoplasm. 4-OH-midazolam-glucuronide beta-glucuronidase, encoded by 575594.3.1484_56.peg.
- 4-Hydroxydiclofenac Glucuronide + H2O → 4-Hydroxydiclofenac + D-glucuronate + H+ in the cytoplasm. 4-Hydroxydiclofenac Glucuronide beta-glucuronidase, encoded by 575594.3.1484_56.peg.
- 4-Hydroxybenzyl Ketoprofen Glucuronide + H2O → 4-Hydroxybenzyl Ketoprofen + D-glucuronate + H+ in the cytoplasm. 4-Hydroxybenzyl Ketoprofen Glucuronide beta-glucuronidase, encoded by 575594.3.1484_56.peg.
- 4-Hydroxy Levamisole Glucuronide + H2O → 4-Hydroxy Levamisole (M1) + D-glucuronate in the cytoplasm. 4-Hydroxy Levamisole Glucuronide beta-glucuronidase, encoded by 575594.3.1484_56.peg.
- 4-Hydroxymethamphetamine Glucuronide + H2O → 4-Hydroxymethamphetamine + D-glucuronate + H+ in the cytoplasm. 4-Hydroxymethamphetamine Glucuronide beta-glucuronidase, encoded by 575594.3.1484_56.peg.
- 4-Hydroxypropranolol Glucuronide + H2O → 4-Hydroxypropanolol + D-glucuronate in the cytoplasm. 4-Hydroxypropranolol Glucuronide beta-glucuronidase, encoded by 575594.3.1484_56.peg.
- 4-Hydroxy Triazolam Glucuronide + H2O → 4-Hydroxytriazolam + D-glucuronate in the cytoplasm. 4-Hydroxy Triazolam Glucuronide beta-glucuronidase, encoded by 575594.3.1484_56.peg.
- 4-Hydroxyvoriconazole Glucuronide + H2O → 4-Hydroxyvoriconazole + D-glucuronate + H+ in the cytoplasm. 4-Hydroxyvoriconazole Glucuronide beta-glucuronidase, encoded by 575594.3.1484_56.peg.
- 5-hydroxy-fluvastatin-glucuronide + H2O → 5-hydroxy-fluvastatin + D-glucuronate in the cytoplasm. 5-hydroxy-fluvastatin-glucuronide beta-glucuronidase, encoded by 575594.3.1484_56.peg.
- 5-Hydroxy-Sulfapyridine-O-Glucuronide + H2O → 5-Hydroxy-Sulfapyridine + D-glucuronate + H+ in the cytoplasm. 5-Hydroxy-Sulfapyridine-O-Glucuronide beta-glucuronidase, encoded by 575594.3.1484_56.peg.
- 6-beta-OH-gliclazide-glucuronide + H2O → 6-beta-OH-gliclazide + D-glucuronate in the cytoplasm. 6-beta-OH-gliclazide-glucuronide beta-glucuronidase, encoded by 575594.3.1484_56.peg.
- 6-hydroxy-fluvastatin-glucuronide + H2O → 6-hydroxy-fluvastatin + D-glucuronate in the cytoplasm. 6-hydroxy-fluvastatin-glucuronide beta-glucuronidase, encoded by 575594.3.1484_56.peg.
- 7-beta-OH-gliclazide-glucuronide + H2O → 7-beta-OH-gliclazide + D-glucuronate in the cytoplasm. 7-beta-OH-gliclazide beta-glucuronidase, encoded by 575594.3.1484_56.peg.
- 7-hydroxy-Efavirenz Glucuronide + H2O → 7-hydroxy-Efavirenz + D-glucuronate + H+ in the cytoplasm. 7-hydroxy-Efavirenz Glucuronide beta-glucuronidase, encoded by 575594.3.1484_56.peg.
- 8,14-Dihydroxyefavirenz Glucuronide + H2O → 8,14-Dihydroxyefavirenz + D-glucuronate + H+ in the cytoplasm. 8 14-Dihydroxyefavirenz Glucuronide beta-glucuronidase, encoded by 575594.3.1484_56.peg.
- 8-hydroxy-Efavirenz Glucuronide + H2O → 8-hydroxy-Efavirenz + D-glucuronate + H+ in the cytoplasm. 8-hydroxy-Efavirenz Glucuronide beta-glucuronidase, encoded by 575594.3.1484_56.peg.
- Acetaminophen glucuronide + H2O → acetaminophen/ paracetamol + D-glucuronate in the cytoplasm. Acetaminophen glucuronide beta-glucuronidase, encoded by 575594.3.1484_56.peg.
- Acetaminophen Glucuronide + H2O → acetaminophen/ paracetamol + D-glucuronate in the cytoplasm. Acetaminophen Glucuronide beta-glucuronidase, encoded by 575594.3.1484_56.peg.
- Acetyl 4-Aminobenzoylglycine Glucuronide + H2O → Acetyl 4-Aminobenzoylglycine + D-glucuronate in the cytoplasm. Acetyl 4-Aminobenzoylglycine Glucuronide beta-glucuronidase, encoded by 575594.3.1484_56.peg.
- 4-Hydroxyalprazolam Glucuronide + H2O → 4-Hydroxyalprazolam + D-glucuronate in the cytoplasm. 4-Hydroxyalprazolam Glucuronide beta-glucuronidase, encoded by 575594.3.1484_56.peg.
- Alpha-Hydroxyalprazolam Glucuronide + H2O → Alpha-Hydroxyalprazolam + D-glucuronate in the cytoplasm. Alpha-Hydroxyalprazolam Glucuronide beta-glucuronidase, encoded by 575594.3.1484_56.peg.
- Desmethylalfentanil Glucuronide (AM14 Glucuronide) + H2O → Desmethylalfentanil (AM14) + D-glucuronate + H+ in the cytoplasm. Desmethylalfentanil Glucuronide (AM14 Glucuronide) beta-glucuronidase, encoded by 575594.3.1484_56.peg.
- AM1c-glucuronide (cyclosporine) + H2O → AM1c (cyclosporine) + D-glucuronate in the cytoplasm. AM1c-glucuronide (cyclosporine) beta-glucuronidase, encoded by 575594.3.1484_56.peg.
- N-(4-Hydroxyphenyl)Propanamide Glucuronide (AM5 Glucuronide) + H2O → N-(4-Hydroxyphenyl)Propanamide (AM5) + D-glucuronate + H+ in the cytoplasm. N-(4-Hydroxyphenyl)Propanamide Glucuronide (AM5 Glucuronide) beta-glucuronidase, encoded by 575594.3.1484_56.peg.
- Desmethylnoralfentanil Glucuronide (AM6 Glucuronide) + H2O → Desmethylnoralfentanil (AM6) + D-glucuronate + H+ in the cytoplasm. Desmethylnoralfentanil Glucuronide (AM6 Glucuronide) beta-glucuronidase, encoded by 575594.3.1484_56.peg.
- Carboxylamiodarone Glucuronide (M19) + H2O → Carboxylamiodarone (M12) + D-glucuronate + H+ in the cytoplasm. Carboxylamiodarone Glucuronide (M19) beta-glucuronidase, encoded by 575594.3.1484_56.peg.
- Amiodarone Glucuronide (M16) + H2O → Amiodarone + D-glucuronate + H+ in the cytoplasm. Amiodarone Glucuronide (M16) beta-glucuronidase, encoded by 575594.3.1484_56.peg.
- Amantadine M6 Glucuronide + H2O → Oxidation Product Of M3 M6 + D-glucuronate in the cytoplasm. Amantadine M6 Glucuronide beta-glucuronidase, encoded by 575594.3.1484_56.peg.
- 4-Aminobenzoylglycine Glucuronide + H2O → 4-Aminobenzoylglycine + D-glucuronate in the cytoplasm. 4-Aminobenzoylglycine Glucuronide beta-glucuronidase, encoded by 575594.3.1484_56.peg.
- atorvastatin-acyl-glucuronide / G2 → atorvastatin-lactone + D-glucuronate in the cytoplasm. atorvastatin-acyl-glucuronide / G2 beta-glucuronidase, encoded by 575594.3.1484_56.peg.
- atorvastatin-ether-glucuronide -G1 + 2 H2O → atorvastatin-acid + 2 D-glucuronate in the cytoplasm. atorvastatin-ether-glucuronide -G1 beta-glucuronidase, encoded by 575594.3.1484_56.peg.
- atorvastatin-lactone-ether-glucuronide / G3 + H2O → atorvastatin-lactone + D-glucuronate in the cytoplasm. atorvastatin-lactone-ether-glucuronide / G3 beta-glucuronidase, encoded by 575594.3.1484_56.peg.
- Bis-(P-Hydroxy-Phenyl)-Pyridyl-2-Methane Glucuronide + H2O → (Bis-(P-Hydroxyphenyl)-Pyridyl-2-Methane + D-glucuronate + H+ in the cytoplasm. Bis-(P-Hydroxy-Phenyl)-Pyridyl-2-Methane Glucuronide beta-glucuronidase, encoded by 575594.3.1484_56.peg.
- BILR M10 + H2O → BILR 355 + D-glucuronate + H+ in the cytoplasm. BILR M10 beta-glucuronidase, encoded by 575594.3.1484_56.peg.
- BILR M12 + H2O → BILR M7 + D-glucuronate + H+ in the cytoplasm. BILR M12 beta-glucuronidase, encoded by 575594.3.1484_56.peg.
- BILR M15 + H2O → BILR M14 + D-glucuronate + H+ in the cytoplasm. BILR M15 beta-glucuronidase, encoded by 575594.3.1484_56.peg.
- BILR M16 + H2O → BILR 355 + D-glucuronate + H+ in the cytoplasm. BILR M16 beta-glucuronidase, encoded by 575594.3.1484_56.peg.
- Bosentan Glucuronide + H2O → Bosentan + D-glucuronate + H+ in the cytoplasm. Bosentan Glucuronide beta-glucuronidase, encoded by 575594.3.1484_56.peg.
- Benzoic Acid Glucuronide + H2O → benzoate + D-glucuronate + H+ in the cytoplasm. Benzoic Acid Glucuronide beta-glucuronidase, encoded by 575594.3.1484_56.peg.
- S-carboxy ibuprofen glucuronide + H2O → S-carboxy ibuprofen + D-glucuronate + H+ in the cytoplasm. S-carboxy ibuprofen beta-glucuronidase, encoded by 575594.3.1484_56.peg.
- Carbamazepine Glucuronide + H2O → Carbamazepine + D-glucuronate in the cytoplasm. Carbamazepine Glucuronide beta-glucuronidase, encoded by 575594.3.1484_56.peg.
- CD6168 Glucuronide + H2O → CD6168 + D-glucuronate + 2 H+ in the cytoplasm. CD6168 Glucuronide beta-glucuronidase, encoded by 575594.3.1484_56.peg.
- Chloramphenicol 3-Glucuronide + H2O → Chloramphenicol + D-glucuronate in the cytoplasm. Chloramphenicol 3-Glucuronide beta-glucuronidase, encoded by 575594.3.1484_56.peg.
- Carboxycelecoxib Glucuronide + H2O → Carboxycelecoxib + D-glucuronate + H+ in the cytoplasm. Carboxycelecoxib Glucuronide beta-glucuronidase, encoded by 575594.3.1484_56.peg.
- Celecoxib Glucuronide + H2O → Celecoxib + D-glucuronate in the cytoplasm. Celecoxib Glucuronide beta-glucuronidase, encoded by 575594.3.1484_56.peg.
- Clopidogrel Acyl-Beta-D-Glucuronide + H2O → Clopidogrel Carboxylic Acid + D-glucuronate in the cytoplasm. Clopidogrel Acyl-Beta-D-Glucuronide beta-glucuronidase, encoded by 575594.3.1484_56.peg.
- cerivastatin-M1-glucuronide + H2O → cerivastatin-M1 + D-glucuronate in the cytoplasm. cerivastatin-M1-glucuronide beta-glucuronidase, encoded by 575594.3.1484_56.peg.
- cerivastatin-M23-glucuronide + H2O → cerivastatin-M23 + D-glucuronate in the cytoplasm. cerivastatin-M23-glucuronide beta-glucuronidase, encoded by 575594.3.1484_56.peg.
- Deaminated Amiodarone Glucuronide (M14) + H2O → Deaminated Amiodarone (M5) + D-glucuronate in the cytoplasm. Deaminated Amiodarone Glucuronide (M14) beta-glucuronidase, encoded by 575594.3.1484_56.peg.
- Diclofenac Acyl Glucuronide + H2O → Diclofenac + D-glucuronate + H+ in the cytoplasm. Diclofenac Acyl Glucuronide beta-glucuronidase, encoded by 575594.3.1484_56.peg.
- Di-N-Desethylamiodarone Glucuronide Conjugate (DDEA_Glc) + H2O → Di-N-Desethylamiodarone (DDEA) + D-glucuronate in the cytoplasm. Di-N-Desethylamiodarone Glucuronide Conjugate (DDEA_Glc) beta-glucuronidase, encoded by 575594.3.1484_56.peg.
- Desmethylastemozole Glucuronide + H2O → Desmethylastemizole + D-glucuronate in the cytoplasm. Desmethylastemozole Glucuronide beta-glucuronidase, encoded by 575594.3.1484_56.peg.
- Digoxin 16-Glucuronide + H2O → Digoxin + D-glucuronate + H+ in the cytoplasm. Digoxin 16-Glucuronide beta-glucuronidase, encoded by 575594.3.1484_56.peg.
- Deleobuvir Glucuronide + H2O → Deleobuvir + D-glucuronate + 2 H+ in the cytoplasm. Deleobuvir Glucuronide beta-glucuronidase, encoded by 575594.3.1484_56.peg.
- Donepezil Metabolite M11 + H2O → 6-O-Desmethyldonepezil + D-glucuronate in the cytoplasm. Donepezil Metabolite M11 beta-glucuronidase, encoded by 575594.3.1484_56.peg.
- Donepezil Metabolite M12 + H2O → 5-O-Desmethyl Donepezil + D-glucuronate in the cytoplasm. Donepezil Metabolite M12 beta-glucuronidase, encoded by 575594.3.1484_56.peg.
- Donepezil Metabolite M13 + H2O → Donepezil Metabolite M9 + D-glucuronate in the cytoplasm. Donepezil Metabolite M13 beta-glucuronidase, encoded by 575594.3.1484_56.peg.
- Donepezil Metabolite M14 + H2O → Donepezil Metabolite M9 + D-glucuronate in the cytoplasm. Donepezil Metabolite M14 beta-glucuronidase, encoded by 575594.3.1484_56.peg.
- Etravarine Dihydroxylated Glucuronide + H2O → Etravarine Dihydroxylated (M4, M5, M6) + D-glucuronate + H+ in the cytoplasm. Etravarine Dihydroxylated Glucuronide beta-glucuronidase, encoded by 575594.3.1484_56.peg.
- Dihydroxyvoriconazole Glucuronide + H2O → Dihydroxyvoriconazole + D-glucuronate + H+ in the cytoplasm. Dihydroxyvoriconazole Glucuronide beta-glucuronidase, encoded by 575594.3.1484_56.peg.
- Dextrorphan O-Glucuronide + H2O → Dextrorphan + D-glucuronate + H+ in the cytoplasm. Dextrorphan O-Glucuronide beta-glucuronidase, encoded by 575594.3.1484_56.peg.
- Efavirenz Glucuronide + H2O → Efavirenz + D-glucuronate + H+ in the cytoplasm. Efavirenz Glucuronide beta-glucuronidase, encoded by 575594.3.1484_56.peg.
- Eltrombopag Glucuronide (M2) + H2O → Eltrombopag + D-glucuronate + H+ in the cytoplasm. Eltrombopag Glucuronide (M2) beta-glucuronidase, encoded by 575594.3.1484_56.peg.
- Eltrombopag M4 (Glucuronide Conjugate) + H2O → D-glucuronate + H+ + Sb_Y (Intermediate Of M4) in the cytoplasm. Eltrombopag M4 (Glucuronide Conjugate) beta-glucuronidase, encoded by 575594.3.1484_56.peg.
- 17beta-estradiol 3-glucosiduronic acid + H2O → Estradiol c + D-glucuronate + H+ in the cytoplasm. Estradiol-17-glucuronide beta-glucuronidase, encoded by 575594.3.1484_56.peg.
- 16-Glucuronide-estriol + H2O → Estriol c + D-glucuronate + H+ in the cytoplasm. Estriol-16-glucuronide beta-glucuronidase, encoded by 575594.3.1484_56.peg.
- estrone 3-glucosiduronic acid + H2O → Estrone cytosol + D-glucuronate + H+ in the cytoplasm. Estrone-3-glucuronide beta-glucuronidase, encoded by 575594.3.1484_56.peg.
- Ezetimibe Glucuronide + H2O → Ezetimibe + D-glucuronate in the cytoplasm. Ezetimibe Glucuronide beta-glucuronidase, encoded by 575594.3.1484_56.peg.
- fluvstatin-glucuronide + H2O → fluvastatin + D-glucuronate in the cytoplasm. fluvstatin-glucuronide beta-glucuronidase, encoded by 575594.3.1484_56.peg.
- des-isopropyl-dihydro-fluvastatin-tetranor-glucuronide + H2O → des-isopropyl-dihydro-fluvastatin-tetranor + D-glucuronate in the cytoplasm. des-isopropyl-dihydro-fluvastatin-tetranor-glucuronide beta-glucuronidase, encoded by 575594.3.1484_56.peg.
- H2O + Lactulose → D-Fructose + D-Galactose in the extracellular. B-Galactosidase (Lactulose), Extracellular, encoded by 575594.3.698_10.peg.
- Galantamine Glucuronide + H2O → D-glucuronate + Galantamine in the cytoplasm. Galantamine Glucuronide beta-glucuronidase, encoded by 575594.3.1484_56.peg.
- Gemfibrozil 1-O-Beta-Glucuronide + H2O → D-glucuronate + Gemfibrozil + H+ in the cytoplasm. Gemfibrozil 1-O-Beta-Glucuronide beta-glucuronidase, encoded by 575594.3.1484_56.peg.
- M3 Glucuronide + H2O → D-glucuronate + Gemfibrozil M3 (Benzoic Acid Metabolite) + H+ in the cytoplasm. M3 Glucuronide beta-glucuronidase, encoded by 575594.3.1484_56.peg.
- M2 Glucuronide + H2O → D-glucuronate + Gemfibrozil M2 (Benzyl Alcohol Metabolite) + H+ in the cytoplasm. M2 Glucuronide beta-glucuronidase, encoded by 575594.3.1484_56.peg.
- M1 Glucuronide + H2O → D-glucuronate + Gemfibrozil M1 (4-Ring Hydroxylated Metabolite) + H+ in the cytoplasm. M1 Glucuronide beta-glucuronidase, encoded by 575594.3.1484_56.peg.
- glucuronide-thiomethyl-acetaminophen conjugate + H2O → D-glucuronate + thiomethyl-conjugate-acetaminophen in the cytoplasm. glucuronide-thiomethyl-acetaminophen conjugate beta-glucuronidase, encoded by 575594.3.1484_56.peg.
- H2O + Hesperetin 3,7-Diglucuronide → D-glucuronate + Hesperetin 7-O-Glucuronide (Aglycone Of Hesperidin) in the cytoplasm. Hesperetin 3 7-Diglucuronide beta-glucuronidase, encoded by 575594.3.1484_56.peg.
- H2O + Hesperetin 7-O-Glucuronide (Aglycone Of Hesperidin) → D-glucuronate + Hesperetin in the cytoplasm. Hesperetin 7-O-Glucuronide (Aglycone Of Hesperidin) beta-glucuronidase, encoded by 575594.3.1484_56.peg.
- H2O + Hesperetin 3,7-Diglucuronide → D-glucuronate + Hesperetin 3-O-Glucuronide (Aglycone Of Hesperidin) in the cytoplasm. Hesperetin 3 7-Diglucuronide beta-glucuronidase, encoded by 575594.3.1484_56.peg.
- H2O + Hesperetin 3-O-Glucuronide (Aglycone Of Hesperidin) → D-glucuronate + Hesperetin in the cytoplasm. Hesperetin 3-O-Glucuronide (Aglycone Of Hesperidin) beta-glucuronidase, encoded by 575594.3.1484_56.peg.
- H2O + Hesperetin 3-O-Glucuronide 7-Sulfate → D-glucuronate + H+ + Hesperetin 7-O-Sulfate in the cytoplasm. Hesperetin 3-O-Glucuronide 7-Sulfate beta-glucuronidase, encoded by 575594.3.1484_56.peg.
- H2O + Hesperetin 7-O-Glucuronide 3-Sulfate → D-glucuronate + H+ + Hesperetin 3-O-Sulfate in the cytoplasm. Hesperetin 7-O-Glucuronide 3-Sulfate beta-glucuronidase, encoded by 575594.3.1484_56.peg.
- H2O + ibuprofen acyl glucuronide → D-glucuronate + H+ + ibuprofen-S in the cytoplasm. ibuprofen acyl glucuronide beta-glucuronidase, encoded by 575594.3.1484_56.peg.
- H2O + Indomethacin Glucuronide → D-glucuronate + H+ + Indomethacin in the cytoplasm. Indomethacin Glucuronide beta-glucuronidase, encoded by 575594.3.1484_56.peg.
- H2O + Indanyl Glucuronide M1 → D-glucuronate + H+ + Indinavir in the cytoplasm. Indanyl Glucuronide M1 beta-glucuronidase, encoded by 575594.3.1484_56.peg.
- H2O + Isosorbide 5-Mononitrate 2-Beta-D-Glucuronide → D-glucuronate + Isosorbide 5-Mononitrate in the cytoplasm. Isosorbide 5-Mononitrate 2-Beta-D-Glucuronide beta-glucuronidase, encoded by 575594.3.1484_56.peg.
- H2O + Ketoprofen Glucuronide → D-glucuronate + H+ + Ketoprofen (2-(3-Benzoylphenyl)Propionic Acid) in the cytoplasm. Ketoprofen Glucuronide beta-glucuronidase, encoded by 575594.3.1484_56.peg.
- H2O + Losartan-N1-glucuronide → D-glucuronate + H+ + Losartan in the cytoplasm. Losartan-N1-glucuronide beta-glucuronidase, encoded by 575594.3.1484_56.peg.
- H2O + Losartan-M4 (glucuronide derivative) → D-glucuronate + H+ + Losartan-E3174/ losartan-M6 in the cytoplasm. Losartan-M4 (glucuronide derivative) beta-glucuronidase, encoded by 575594.3.1484_56.peg.
- H2O + Losartan-N2-glucuronide / Losartan-M7 → D-glucuronate + H+ + Losartan in the cytoplasm. Losartan-N2-glucuronide / Losartan-M7 beta-glucuronidase, encoded by 575594.3.1484_56.peg.
- H2O + Midazolam-Glucuronide → D-glucuronate + H+ + Midazolam in the cytoplasm. Midazolam-glucuronide beta-glucuronidase, encoded by 575594.3.1484_56.peg.
- H2O + Midazolam Glucuronide → D-glucuronate + Midazolam in the cytoplasm. Midazolam Glucuronide beta-glucuronidase, encoded by 575594.3.1484_56.peg.
- H2O + Misonidazole Glucuronide → D-glucuronate + Misonidazole in the cytoplasm. Misonidazole Glucuronide beta-glucuronidase, encoded by 575594.3.1484_56.peg.
- H2O + Morphine 3-Glucuronide → D-glucuronate + H+ + Morphine in the cytoplasm. Morphine 3-Glucuronide beta-glucuronidase, encoded by 575594.3.1484_56.peg.
- H2O + Morphine 6-Glucuronide → D-glucuronate + H+ + Morphine in the cytoplasm. Morphine 6-Glucuronide beta-glucuronidase, encoded by 575594.3.1484_56.peg.
- H2O + Metronidazole Beta-D-Glucuronide → D-glucuronate + Metronidazole in the cytoplasm. Metronidazole Beta-D-Glucuronide beta-glucuronidase, encoded by 575594.3.1484_56.peg.
- H2O + Nisoldipine (M5) Glucuronide → D-glucuronate + H+ + Nisoldipine (M5) in the cytoplasm. Nisoldipine (M5) Glucuronide beta-glucuronidase, encoded by 575594.3.1484_56.peg.
- H2O + H+ + Norverapamil Glucuronide → D-glucuronate + Norverapamil in the cytoplasm. Norverapamil Glucuronide beta-glucuronidase, encoded by 575594.3.1484_56.peg.
- N-Hydroxylated Phenacetin Glucuronide + H2O → N-Hydroxylated Phenacetin + D-glucuronate in the cytoplasm. N-Hydroxylated Phenacetin Glucuronide beta-glucuronidase, encoded by 575594.3.1484_56.peg.
- H2O + O-Desmethylepigalantamine Glucuronide → D-glucuronate + O-Desmethylepigalantamine in the cytoplasm. O-Desmethylepigalantamine Glucuronide beta-glucuronidase, encoded by 575594.3.1484_56.peg.
- H2O + O-Desmethylgalantamine Glucuronide → D-glucuronate + O-Desmethylgalantamine in the cytoplasm. O-Desmethylgalantamine Glucuronide beta-glucuronidase, encoded by 575594.3.1484_56.peg.
- H2O + Etravarine Monohydroxylated Glucuronide (M7) → D-glucuronate + H+ + Etravarine Monohydroxylated (M1, M2, M3) in the cytoplasm. Etravarine Monohydroxylated Glucuronide (M7) beta-glucuronidase, encoded by 575594.3.1484_56.peg.
- H2O + Phenobarbital O-Glucuronide → D-glucuronate + P-Hydroxyphenobarbital in the cytoplasm. Phenobarbital O-Glucuronide beta-glucuronidase, encoded by 575594.3.1484_56.peg.
- H2O + 3-(3-Hydroxyphenyl)Propionate Glucuronide → D-glucuronate + p-hydroxyphenylpropionic acid in the cytoplasm. 3-(3-Hydroxyphenyl)Propionate Glucuronide beta-glucuronidase, encoded by 575594.3.1484_56.peg.
- H2O + Phenacetin Glucuronide → N-Hydroxylated Phenacetin + D-glucuronate in the cytoplasm. Phenacetin Glucuronide beta-glucuronidase, encoded by 575594.3.1484_56.peg.
- H2O + Probenecid Acyl Beta-D-Glucuronide → D-glucuronate + H+ + Probenecid in the cytoplasm. Probenecid Acyl Beta-D-Glucuronide beta-glucuronidase, encoded by 575594.3.1484_56.peg.
- H2O + Prontosil Glucuronide → D-glucuronate + Prontosil in the cytoplasm. Prontosil Glucuronide beta-glucuronidase, encoded by 575594.3.1484_56.peg.
- H2O + Propranolol Glucuronide → D-glucuronate + Propranolol in the cytoplasm. Propranolol Glucuronide beta-glucuronidase, encoded by 575594.3.1484_56.peg.
- H2O + Paroxetine Mii Glucuronide → D-glucuronate + H+ + Paroxetine Mii in the cytoplasm. Paroxetine Mii Glucuronide beta-glucuronidase, encoded by 575594.3.1484_56.peg.
- H2O + Paroxetine Mi Glucuronide → D-glucuronate + H+ + Paroxetine Mi in the cytoplasm. Paroxetine Mi Glucuronide beta-glucuronidase, encoded by 575594.3.1484_56.peg.
- 2 H2O + pitavastatin-glucuronide → 2 D-glucuronate + 2 H+ + pitavastatin in the cytoplasm. pitavastatin-glucuronide beta-glucuronidase, encoded by 575594.3.1484_56.peg.
- H2O + pravastatin glucuronide → D-glucuronate + pravastatin in the cytoplasm. pravastatin glucuronide beta-glucuronidase, encoded by 575594.3.1484_56.peg.
- H2O + Lactam N-Glucuronide Of R406 → D-glucuronate + H+ + R406 in the cytoplasm. Lactam N-Glucuronide Of R406 beta-glucuronidase, encoded by 575594.3.1484_56.peg.
- H2O + Glucuronide R529 → D-glucuronate + H+ + R529 in the cytoplasm. Glucuronide R529 beta-glucuronidase, encoded by 575594.3.1484_56.peg.
- H2O + regorafenib-N-β-glucuronide → D-glucuronate + H+ + Regorafenib in the cytoplasm. Regorafenib-glucuronide beta-glucuronidase, encoded by 575594.3.1484_56.peg.
- H2O + Repaglinide Acyl-Beta-D-Glucuronide → D-glucuronate + H+ + Repaglinide in the cytoplasm. Repaglinide Acyl-Beta-D-Glucuronide beta-glucuronidase, encoded by 575594.3.1484_56.peg.
- H2O + SKF 104557 Carbamyl Glucuronide → CO2 + D-glucuronate + H+ + SKF 104557 (N-Despropyl Ropinirole) in the cytoplasm. SKF 104557 Carbamyl Glucuronide beta-glucuronidase, encoded by 575594.3.1484_56.peg.
- H2O + SKF 96990 Glucuronide → D-glucuronate + SKF 96990 in the cytoplasm. SKF 96990 Glucuronide beta-glucuronidase, encoded by 575594.3.1484_56.peg.
- H2O + SKF 89124 Glucuronide → D-glucuronate + Hydroxy Ropinirole in the cytoplasm. SKF 89124 Glucuronide beta-glucuronidase, encoded by 575594.3.1484_56.peg.
- 2 H2O + rosuvastatin-glucuronide → 2 D-glucuronate + 2 H+ + rosuvastatin in the cytoplasm. rosuvastatin-glucuronide beta-glucuronidase, encoded by 575594.3.1484_56.peg.
- H2O + SCH 488128 → Ezetimibe + D-glucuronate in the cytoplasm. SCH 488128 beta-glucuronidase, encoded by 575594.3.1484_56.peg.
- H2O + SCH 57871 Glucuronide → D-glucuronate + SCH 57871 in the cytoplasm. SCH 57871 Glucuronide beta-glucuronidase, encoded by 575594.3.1484_56.peg.
- H2O + Nw 1689 Acyl Glucuronide → D-glucuronate + H+ + Nw 1689 (N-Dealkylated Safinamide) in the cytoplasm. Nw 1689 Acyl Glucuronide beta-glucuronidase, encoded by 575594.3.1484_56.peg.
- H2O + Sulfathiazole Glucuronide → D-glucuronate + Sulfathiazole in the cytoplasm. Sulfathiazole Glucuronide beta-glucuronidase, encoded by 575594.3.1484_56.peg.
- H2O + simvastatin-acyl-glucuronide → D-glucuronate + H+ + simvastatin dihydroxy acid form in the cytoplasm. simvastatin-acyl-glucuronide beta-glucuronidase, encoded by 575594.3.1484_56.peg.
- H2O + 2-Sulfamoylacetylphenol Glucuronide → D-glucuronate + H+ + 2-Sulfamoylacetylphenol in the cytoplasm. 2-Sulfamoylacetylphenol Glucuronide beta-glucuronidase, encoded by 575594.3.1484_56.peg.
- H2O + SN38 glucuronide → D-glucuronate + H+ + SN-38 in the cytoplasm. SN38 glucuronide beta-glucuronidase, encoded by 575594.3.1484_56.peg.
- H2O + Sulfinpyrazone Glucuronide → D-glucuronate + Sulfinpyrazone in the cytoplasm. Sulfinpyrazone Glucuronide beta-glucuronidase, encoded by 575594.3.1484_56.peg.
- H2O + Sulfinpyrazone Sulfone Glucuronide → D-glucuronate + Sulfinpyrazone Sulfone in the cytoplasm. Sulfinpyrazone Sulfone Glucuronide beta-glucuronidase, encoded by 575594.3.1484_56.peg.
- H2O + Sitagliptin M3 (Ether Glucuronide Conjugate Of A Hydroxylated Derivative) → D-glucuronate + Sitagliptin in the cytoplasm. Sitagliptin M3 (Ether Glucuronide Conjugate Of A Hydroxylated Derivative) beta-glucuronidase, encoded by 575594.3.1484_56.peg.
- H2O + H+ + Sitagliptin M4 (N-Carbomyl Glucuronide Conjugate) → CO2 + D-glucuronate + Sitagliptin in the cytoplasm. Sitagliptin M4 (N-Carbomyl Glucuronide Conjugate) beta-glucuronidase, encoded by 575594.3.1484_56.peg.
- S-4-Hydroxywarfarin Glucuronate + H2O → S-4-Hydroxywarfarin + D-glucuronate + 2 H+ in the cytoplasm. S-4-Hydroxywarfarin Glucuronate beta-glucuronidase, encoded by 575594.3.1484_56.peg.
- S-6-Hydroxywarfarin Glucuronate + H2O → S-6-Hydroxywarfarin + D-glucuronate + 2 H+ in the cytoplasm. S-6-Hydroxywarfarin Glucuronate beta-glucuronidase, encoded by 575594.3.1484_56.peg.
- H2O + N-(2-Methyl-3-Chlorophenyl)-Anthranilic Acid → D-glucuronate + H+ + Tolfenamic Acid in the cytoplasm. N-(2-Methyl-3-Chlorophenyl)-Anthranilic Acid beta-glucuronidase, encoded by 575594.3.1484_56.peg.
- H2O + Troglitazone Glucuronide → D-glucuronate + Troglitazone in the cytoplasm. Troglitazone Glucuronide beta-glucuronidase, encoded by 575594.3.1484_56.peg.
- H2O + N-(2-Hydroxymethyl-3-Chlorophenyl)-Anthranilic Acid → D-glucuronate + H+ + Tolfenamic Acid 2 in the cytoplasm. N-(2-Hydroxymethyl-3-Chlorophenyl)-Anthranilic Acid beta-glucuronidase, encoded by 575594.3.1484_56.peg.
- H2O + N-(2-Hydroxymethyl-3-Chloro-4-Hydroxyphenyl)-Anthranilic Acid → D-glucuronate + H+ + Tolfenamic Acid 2A in the cytoplasm. N-(2-Hydroxymethyl-3-Chloro-4-Hydroxyphenyl)-Anthranilic Acid beta-glucuronidase, encoded by 575594.3.1484_56.peg.
- H2O + N-(2-Formyl-3-Chlorophenyl) Anthranilic Acid → D-glucuronate + H+ + Tolfenamic Acid 3 in the cytoplasm. N-(2-Formyl-3-Chlorophenyl) Anthranilic Acid beta-glucuronidase, encoded by 575594.3.1484_56.peg.
- H2O + Tolfenamic Acid M4A → D-glucuronate + H+ + Tolfenamic Acid 1A in the cytoplasm. Tolfenamic Acid M4A beta-glucuronidase, encoded by 575594.3.1484_56.peg.
- H2O + N-(2-Methyl-3- Chloro-4-Hydroxyphenyl)-Anthranilic Acid → D-glucuronate + H+ + Tolfenamic Acid 1A in the cytoplasm. N-(2-Methyl-3- Chloro-4-Hydroxyphenyl)-Anthranilic Acid beta-glucuronidase, encoded by 575594.3.1484_56.peg.
- H2O + Tolfenamic Acid M5A → D-glucuronate + Tolfenamic Acid 1B in the cytoplasm. Tolfenamic Acid M5A beta-glucuronidase, encoded by 575594.3.1484_56.peg.
- H2O + Tolfenamic Acid M5B → D-glucuronate + N-(2-Methyl-3-Chloro-5-Hydroxyphenyl)-Anthranilic Acid in the cytoplasm. Tolfenamic Acid M5B beta-glucuronidase, encoded by 575594.3.1484_56.peg.
- H2O + N-(2-Methyl-3-Chloro-5-Hydroxyphenyl)-Anthranilic Acid → D-glucuronate + H+ + Tolfenamic Acid 1B in the cytoplasm. N-(2-Methyl-3-Chloro-5-Hydroxyphenyl)-Anthranilic Acid beta-glucuronidase, encoded by 575594.3.1484_56.peg.
- H2O + N-(2-Carboxy-3-Chlorophenyl)-Anthranilic Acid → D-glucuronate + H+ + Tolfenamic Acid 4 in the cytoplasm. N-(2-Carboxy-3-Chlorophenyl)-Anthranilic Acid beta-glucuronidase, encoded by 575594.3.1484_56.peg.
- H2O + N-(2-Methyl-3-Chloro-4-Metoxyphenyl)-Anthranilic Acid → D-glucuronate + H+ + Tolfenamic Acid 1X in the cytoplasm. N-(2-Methyl-3-Chloro-4-Metoxyphenyl)-Anthranilic Acid beta-glucuronidase, encoded by 575594.3.1484_56.peg.
- H2O + Telmisartan Glucuronide → D-glucuronate + H+ + Telmisartan in the cytoplasm. Telmisartan Glucuronide beta-glucuronidase, encoded by 575594.3.1484_56.peg.
- H2O + Tolcapone N-Acetyl Amino Glucuronide → D-glucuronate + Tolcapone N-Acetyl Amino Metabolite in the cytoplasm. Tolcapone N-Acetyl Amino Glucuronide beta-glucuronidase, encoded by 575594.3.1484_56.peg.
- H2O + Tolcapone Amine Glucuronide → D-glucuronate + Tolcapone Amine Derivative in the cytoplasm. Tolcapone Amine Glucuronide beta-glucuronidase, encoded by 575594.3.1484_56.peg.
- H2O + Tolcapone 3-Beta-D-Glucuronide → D-glucuronate + Tolcapone in the cytoplasm. Tolcapone 3-Beta-D-Glucuronide beta-glucuronidase, encoded by 575594.3.1484_56.peg.
- H2O + Tempol 1-O-Glucuronide And 4-O-Glucoside → D-glucuronate + H+ + Tempol 4-O-Glucoside in the cytoplasm. Tempol 1-O-Glucuronide And 4-O-Glucoside beta-glucuronidase, encoded by 575594.3.1484_56.peg.
- H2O + Tempol 4-O-Glucuronide → D-glucuronate + H+ + Tempol Hydroxylamine in the cytoplasm. Tempol 4-O-Glucuronide beta-glucuronidase, encoded by 575594.3.1484_56.peg.
- H2O + thiomethyl-sulphoxide-acetaminophen-glucuronide → D-glucuronate + thiomethyl-sulphoxide-conjugate-acetaminophen in the cytoplasm. thiomethyl-sulphoxide-acetaminophen-glucuronide beta-glucuronidase, encoded by 575594.3.1484_56.peg.
- 2 S-Adenosyl-L-homocysteine + Eltrombopag M3 (Glucuronide Conjugate) + 4 H+ + 2 NADH → 2 S-Adenosyl-L-methionine + D-glucuronate + 2 NAD+ + Sb-611855 (Intermediate Of M3) in the cytoplasm. Eltrombopag M3 (Glucuronide Conjugate) beta-glucuronidase, encoded by 575594.3.1484_56.peg.
- S-Adenosyl-L-methionine + glucuronide-conjugate of 3-methoxy-acetaminophen + H2O → 3-methoxy-acetaminophen + S-Adenosyl-L-homocysteine + D-glucuronate + H+ in the cytoplasm. glucuronide-conjugate of 3-methoxy-acetaminophen beta-glucuronidase, encoded by 575594.3.1484_56.peg.

Genes: 575594.3.1484_56.peg, 575594.3.698_10.peg